Phenylalanine, tyrosine and tryptophan biosynthesis - Delftia tsuruhatensis
KEGG pathway dts00400
Organism: Delftia tsuruhatensis (Prokaryotes > Bacteria > Betaproteobacteria > Delftia)
Projected from a reference pathway through KEGG orthologs, so not all of it need apply to this organism.
Class: Metabolism > Amino acid metabolism

## Shikimate pathway, phosphoenolpyruvate + erythrose-4P => chorismate (module M00022, complete in this genome)
(1) Phosphoenolpyruvate + D-Erythrose 4-phosphate => 2-Dehydro-3-deoxy-D-arabino-heptonate 7-phosphate. Phosphoenolpyruvate + D-Erythrose 4-phosphate + H2O <=> 2-Dehydro-3-deoxy-D-arabino-heptonate 7-phosphate + Orthophosphate (R01826, EC 2.5.1.54). Catalysed by 3-deoxy-7-phosphoheptulonate synthase: BI380_14760, BI380_17000.
(2) 2-Dehydro-3-deoxy-D-arabino-heptonate 7-phosphate => 3-Dehydroquinate. 2-Dehydro-3-deoxy-D-arabino-heptonate 7-phosphate <=> 3-Dehydroquinate + Orthophosphate (R03083, EC 4.2.3.4). Catalysed by 3-dehydroquinate synthase: BI380_27245.
(3) 3-Dehydroquinate <=> 3-Dehydroshikimate. 3-Dehydroquinate <=> 3-Dehydroshikimate + H2O (R03084, EC 4.2.1.10). Catalysed by 3-dehydroquinate dehydratase II: BI380_01450, BI380_11815.
(4) 3-Dehydroshikimate <=> Shikimate. Shikimate + NADP+ <=> 3-Dehydroshikimate + NADPH + H+ (R02413, EC 1.1.1.25). Catalysed by shikimate dehydrogenase: BI380_17035.
(5) Shikimate => Shikimate 3-phosphate. ATP + Shikimate <=> ADP + Shikimate 3-phosphate (R02412, EC 2.7.1.71). Catalysed by shikimate kinase: BI380_27240.
(6) Shikimate 3-phosphate <=> 5-O-(1-Carboxyvinyl)-3-phosphoshikimate. Phosphoenolpyruvate + Shikimate 3-phosphate <=> Orthophosphate + 5-O-(1-Carboxyvinyl)-3-phosphoshikimate (R03460, EC 2.5.1.19). Catalysed by 3-phosphoshikimate 1-carboxyvinyltransferase: BI380_32370.
(7) 5-O-(1-Carboxyvinyl)-3-phosphoshikimate => Chorismate. 5-O-(1-Carboxyvinyl)-3-phosphoshikimate <=> Chorismate + Orthophosphate (R01714, EC 4.2.3.5). Catalysed by chorismate synthase: BI380_30860.

## Tryptophan biosynthesis, chorismate => tryptophan (module M00023, complete in this genome)
(1) Chorismate => Anthranilate. Chorismate + Ammonia <=> Anthranilate + Pyruvate + H2O (R00985, EC 4.1.3.27). Catalysed by anthranilate synthase component I: BI380_20965; anthranilate synthase component II: BI380_20885. Alternatively: Chorismate + L-Glutamine <=> Anthranilate + Pyruvate + L-Glutamate (R00986, EC 4.1.3.27). Catalysed by anthranilate synthase component I: BI380_20965; anthranilate synthase component II: BI380_20885.
(2) Anthranilate <=> N-(5-Phospho-D-ribosyl)anthranilate. N-(5-Phospho-D-ribosyl)anthranilate + Diphosphate <=> Anthranilate + 5-Phospho-alpha-D-ribose 1-diphosphate (R01073, EC 2.4.2.18). Catalysed by anthranilate phosphoribosyltransferase: BI380_20880.
(3) N-(5-Phospho-D-ribosyl)anthranilate <=> 1-(2-Carboxyphenylamino)-1-deoxy-D-ribulose 5-phosphate (R03509, EC 5.3.1.24). Catalysed by phosphoribosylanthranilate isomerase: BI380_29055.
(4) 1-(2-Carboxyphenylamino)-1-deoxy-D-ribulose 5-phosphate <=> Indoleglycerol phosphate. 1-(2-Carboxyphenylamino)-1-deoxy-D-ribulose 5-phosphate <=> Indoleglycerol phosphate + CO2 + H2O (R03508, EC 4.1.1.48). Catalysed by indole-3-glycerol phosphate synthase: trpC (BI380_20875).
(5) Indoleglycerol phosphate <=> L-Tryptophan. L-Serine + Indoleglycerol phosphate <=> L-Tryptophan + D-Glyceraldehyde 3-phosphate + H2O (R02722, EC 4.2.1.20). Catalysed by tryptophan synthase alpha chain: BI380_29045; tryptophan synthase beta chain: BI380_29050, BI380_04595.

## Phenylalanine biosynthesis, chorismate => phenylpyruvate => phenylalanine (module M00024, complete in this genome)
(1) Chorismate <=> Prephenate (R01715, EC 5.4.99.5). Catalysed by chorismate mutase / prephenate dehydratase: BI380_32380.
(2) Prephenate => Phenylpyruvate. Prephenate <=> Phenylpyruvate + H2O + CO2 (R01373, EC 4.2.1.51). Catalysed by chorismate mutase / prephenate dehydratase: BI380_32380.
(3) Phenylpyruvate <=> L-Phenylalanine. L-Phenylalanine + 2-Oxoglutarate <=> Phenylpyruvate + L-Glutamate (R00694, EC 2.6.1.1, 2.6.1.57, 2.6.1.9). Catalysed by aspartate aminotransferase: BI380_26205; histidinol-phosphate aminotransferase: BI380_22515, BI380_09670, BI380_27505; aromatic-amino-acid transaminase: BI380_13380, BI380_06025.

## Tyrosine biosynthesis, chorismate => HPP => tyrosine (module M00025, complete in this genome)
(1) Chorismate <=> Prephenate. Reaction R01715 (BI380_32380), as in step 1 of module M00024.
(2) Prephenate <=> 3-(4-Hydroxyphenyl)pyruvate. Prephenate + NAD+ <=> 3-(4-Hydroxyphenyl)pyruvate + CO2 + NADH + H+ (R01728, EC 1.3.1.12). Catalysed by prephenate dehydrogenase: BI380_32375.
(3) 3-(4-Hydroxyphenyl)pyruvate <=> L-Tyrosine. L-Tyrosine + 2-Oxoglutarate <=> 3-(4-Hydroxyphenyl)pyruvate + L-Glutamate (R00734, EC 2.6.1.1, 2.6.1.57, 2.6.1.9). Catalysed by aspartate aminotransferase: BI380_26205; histidinol-phosphate aminotransferase: BI380_22515, BI380_09670, BI380_27505; aromatic-amino-acid transaminase: BI380_13380, BI380_06025.

## Further reactions
- Prephenate => L-Arogenate. Oxaloacetate + L-Arogenate <=> L-Aspartate + Prephenate (R01731, EC 2.6.1.57). Catalysed by aromatic-amino-acid transaminase: BI380_13380, BI380_06025.
- L-Arogenate => L-Phenylalanine. L-Arogenate <=> L-Phenylalanine + H2O + CO2 (R00691, EC 4.2.1.51). Catalysed by chorismate mutase / prephenate dehydratase: BI380_32380.
- Indoleglycerol phosphate <=> Indole. Indoleglycerol phosphate <=> Indole + D-Glyceraldehyde 3-phosphate (R02340, EC 4.2.1.20). Catalysed by tryptophan synthase alpha chain: BI380_29045; tryptophan synthase beta chain: BI380_29050, BI380_04595.
- Indole => L-Tryptophan. L-Serine + Indole <=> L-Tryptophan + H2O (R00674, EC 4.2.1.20). Catalysed by tryptophan synthase alpha chain: BI380_29045; tryptophan synthase beta chain: BI380_29050, BI380_04595.
- L-Phenylalanine => L-Tyrosine. Tetrahydrobiopterin + L-Phenylalanine + Oxygen <=> Dihydrobiopterin + L-Tyrosine + H2O (R01795, EC 1.14.16.1). Catalysed by phenylalanine-4-hydroxylase: BI380_18300.

## Modules complete in this genome
- Shikimate pathway, phosphoenolpyruvate + erythrose-4P => chorismate (M00022)
- Tryptophan biosynthesis, chorismate => tryptophan (M00023)
- Phenylalanine biosynthesis, chorismate => phenylpyruvate => phenylalanine (M00024)
- Tyrosine biosynthesis, chorismate => HPP => tyrosine (M00025)
